Fatty acid biosynthesis in Bacillus fungorum

Class: Lipid metabolism. Proteins placed by automatic annotation (unreviewed entries).

Member: beta-ketoacyl-[acyl-carrier-protein] synthase III (EC 2.3.1.180); branched-chain beta-ketoacyl-[acyl-carrier-protein] synthase (EC 2.3.1.300). Genes: fabH (CO726_21425, A0A2G6Q9I1)
  malonyl-[ACP] + acetyl-CoA + H(+) = 3-oxobutanoyl-[ACP] + CO2 + CoA [RHEA:12080]
  2-methylpropanoyl-CoA + malonyl-[ACP] + H(+) = 4-methyl-3-oxopentanoyl-[ACP] + CO2 + CoA [RHEA:42268]
  butanoyl-CoA + malonyl-[ACP] + H(+) = 3-oxohexanoyl-[ACP] + CO2 + CoA [RHEA:42248]
  hexanoyl-CoA + malonyl-[ACP] + H(+) = 3-oxooctanoyl-[ACP] + CO2 + CoA [RHEA:42256]
  3-methylbutanoyl-CoA + malonyl-[ACP] + H(+) = 5-methyl-3-oxohexanoyl-[ACP] + CO2 + CoA [RHEA:42272]
  propanoyl-CoA + malonyl-[ACP] + H(+) = 3-oxopentanoyl-[ACP] + CO2 + CoA [RHEA:42244]
  (2S)-2-methylbutanoyl-CoA + malonyl-[ACP] + H(+) = (4S)-4-methyl-3-oxohexanoyl-[ACP] + CO2 + CoA [RHEA:42276]
  heptanoyl-CoA + malonyl-[ACP] + H(+) = 3-oxononanoyl-[ACP] + CO2 + CoA [RHEA:42260]
  pentanoyl-CoA + malonyl-[ACP] + H(+) = 3-oxoheptanoyl-[ACP] + CO2 + CoA [RHEA:42252]
Member: 3-oxoacyl-[acyl-carrier-protein] reductase (EC 1.1.1.100). Genes: CO726_22350 (A0A2G6Q8M0), CO726_03220 (A0A2G6QI29)
  a (3R)-hydroxyacyl-[ACP] + NADP(+) = a 3-oxoacyl-[ACP] + NADPH + H(+) [RHEA:17397]
Member: beta-ketoacyl-[acyl-carrier-protein] synthase I (EC 2.3.1.41); beta-ketoacyl-[acyl-carrier-protein] synthase II (EC 2.3.1.179). Genes: fabF (CO726_21420, A0A2G6QAI8)
  a fatty acyl-[ACP] + malonyl-[ACP] + H(+) = a 3-oxoacyl-[ACP] + holo-[ACP] + CO2 [RHEA:22836]
  (9Z)-hexadecenoyl-[ACP] + malonyl-[ACP] + H(+) = 3-oxo-(11Z)-octadecenoyl-[ACP] + holo-[ACP] + CO2 [RHEA:55040]
Other members. Genes: acpP (CO726_03225, A0A2G6QI14), accB (CO726_01105, A0A2G6QJF0)
